Pathway: Cadherin signaling - Naegleria gruberi
KEGG pathway ngr04519
Organism: Naegleria gruberi (Eukaryotes > Protists > Heterolobosea > Tetramitia)
The steps and any description are KEGG's general ones. This genome's genes are matched to them by orthology.

[Interactions and regulation (reference wiring, genes placed by orthology)]
- The complex of NAEGRDRAFT_59016 [NCKAP1] + NAEGRDRAFT_58925 [CYFIP] activates NAEGRDRAFT_33061 [ARPC5] group (NAEGRDRAFT_33061 [ARPC5], NAEGRDRAFT_63912 [ARPC4], NAEGRDRAFT_35428 [ARPC3], NAEGRDRAFT_82184 [ARPC1A_B], NAEGRDRAFT_57391 [ACTR3], NAEGRDRAFT_70952 [ACTR3], NAEGRDRAFT_65498 [ACTR2], NAEGRDRAFT_82653 [ACTR2], NAEGRDRAFT_81704 [ARPC2]).
- NAEGRDRAFT_33061 [ARPC5] group activates NAEGRDRAFT_33387 [ACTB_G1] group (NAEGRDRAFT_33387 [ACTB_G1], NAEGRDRAFT_47526 [ACTB_G1], NAEGRDRAFT_48298 [ACTB_G1], NAEGRDRAFT_49788 [ACTB_G1], NAEGRDRAFT_55094 [ACTB_G1], NAEGRDRAFT_55154 [ACTB_G1], NAEGRDRAFT_55489 [ACTB_G1], NAEGRDRAFT_55502 [ACTB_G1], NAEGRDRAFT_56107 [ACTB_G1], NAEGRDRAFT_56113 [ACTB_G1], NAEGRDRAFT_56150 [ACTB_G1], NAEGRDRAFT_56335 [ACTB_G1], NAEGRDRAFT_59270 [ACTB_G1], NAEGRDRAFT_60612 [ACTB_G1], NAEGRDRAFT_82392 [ACTB_G1], NAEGRDRAFT_82840 [ACTB_G1], NAEGRDRAFT_83258 [ACTB_G1], NAEGRDRAFT_88138 [ACTB_G1]).
- NAEGRDRAFT_56285 [ACTN1_4] binds NAEGRDRAFT_33387 [ACTB_G1] group.
- NAEGRDRAFT_50497 [MAP2K1]/NAEGRDRAFT_55909 [MAP2K1] activates NAEGRDRAFT_54529 [ERK] by phosphorylation.
- The complex of NAEGRDRAFT_59016 [NCKAP1] + NAEGRDRAFT_58925 [CYFIP] activates NAEGRDRAFT_33061 [ARPC5] group.
- NAEGRDRAFT_59934 [DAAM]/NAEGRDRAFT_73250 [DAAM] dissociates from NAEGRDRAFT_34248 [RHOA]/NAEGRDRAFT_67212 [RHOA].

[Genes]
- NAEGRDRAFT_32273: rho family small GTPase [K04392]
- NAEGRDRAFT_33017: rho family small GTPase [K04392]
- NAEGRDRAFT_33096: rho family small GTPase [K04392]
- NAEGRDRAFT_36330: rho family small GTPase [K04392]
- NAEGRDRAFT_39216: rho family small GTPase [K04392]
- NAEGRDRAFT_44583: rho family small GTPase [K04392]
- NAEGRDRAFT_44682: rho family small GTPase [K04392]
- NAEGRDRAFT_55851: rho family small GTPase [K04392]
- NAEGRDRAFT_60097: rop family small GTPase [K04392]
- NAEGRDRAFT_60629: rho family small GTPase [K04392]
- NAEGRDRAFT_62600: rho family small GTPase [K04392]
- NAEGRDRAFT_68079: rho family small GTPase [K04392]
- NAEGRDRAFT_69973: small GTPase [K04392]
- NAEGRDRAFT_71328: rho family GTPase [K04392]
- NAEGRDRAFT_72028: rho GTPase [K04392]
- NAEGRDRAFT_73249: rho family small GTPase [K04392]
- NAEGRDRAFT_75354: small GTPase [K04392]
- NAEGRDRAFT_76102: small GTPase [K04392]
- NAEGRDRAFT_79812: rho family small GTPase [K04392]
- NAEGRDRAFT_82339: rho family small GTPase [K04392]
- NAEGRDRAFT_83293: rho family small GTPase [K04392]
- NAEGRDRAFT_88115: rho family small GTPase [K04392]
- NAEGRDRAFT_88118: rho family small GTPase [K04392]
- NAEGRDRAFT_88121: rho family small GTPase [K04392]
- NAEGRDRAFT_88134: ras family small GTPase [K04392]
- NAEGRDRAFT_76783: rho family small GTPase [K07860]
- NAEGRDRAFT_78331: rho family small GTPase [K07860]
- NAEGRDRAFT_34248: ras family small GTPase [K04513]
- NAEGRDRAFT_67212: rho family small GTPase [K04513]
- NAEGRDRAFT_34457: hypothetical protein [K06685]
- NAEGRDRAFT_70019: hypothetical protein [K06685]
- NAEGRDRAFT_80300: cell cycle associated protein MOB1 [K06685]
- NAEGRDRAFT_80421: hypothetical protein [K06685]
- NAEGRDRAFT_80621: hypothetical protein [K04412]
- NAEGRDRAFT_33387: hypothetical protein [K05692]
- NAEGRDRAFT_47526: hypothetical protein [K05692]
- NAEGRDRAFT_48298: hypothetical protein [K05692]
- NAEGRDRAFT_49788: hypothetical protein [K05692]
- NAEGRDRAFT_55094: hypothetical protein [K05692]
- NAEGRDRAFT_55154: hypothetical protein [K05692]
- NAEGRDRAFT_55489: hypothetical protein [K05692]
- NAEGRDRAFT_55502: hypothetical protein [K05692]
- NAEGRDRAFT_56107: hypothetical protein [K05692]
- NAEGRDRAFT_56113: hypothetical protein [K05692]
- NAEGRDRAFT_56150: hypothetical protein [K05692]
- NAEGRDRAFT_56335: hypothetical protein [K05692]
- NAEGRDRAFT_59270: conventional actin [K05692]
- NAEGRDRAFT_60612: hypothetical protein [K05692]
- NAEGRDRAFT_82392: hypothetical protein [K05692]
- NAEGRDRAFT_82840: hypothetical protein [K05692]
- NAEGRDRAFT_83258: hypothetical protein [K05692]
- NAEGRDRAFT_88138: hypothetical protein [K05692]
- NAEGRDRAFT_56285: alpha-actinin [K05699]
- NAEGRDRAFT_60817: hypothetical protein [K07827]
- NAEGRDRAFT_74704: ras family small GTPase [K07827]
- NAEGRDRAFT_50497: hypothetical protein [K04368; EC 2.7.12.2]
- NAEGRDRAFT_55909: hypothetical protein [K04368; EC 2.7.12.2]
- NAEGRDRAFT_54529: hypothetical protein [K04371; EC 2.7.11.24]
- NAEGRDRAFT_52543: hypothetical protein [K16197]
- NAEGRDRAFT_34237: hypothetical protein [K06630]
- NAEGRDRAFT_58822: 14-3-3 like protein [K06630]
- NAEGRDRAFT_79667: 14-3-3 protein-like protein [K06630]
- NAEGRDRAFT_80121: hypothetical protein [K06630]
- NAEGRDRAFT_59016: hypothetical protein [K05750]
- NAEGRDRAFT_58925: component of scar regulatory complex [K05749]
- NAEGRDRAFT_65498: actin related protein 2 [K17260]
- NAEGRDRAFT_82653: actin related protein [K17260]
- NAEGRDRAFT_57391: actin-related protein ARP3 [K18584]
- NAEGRDRAFT_70952: actin-related protein ARP3 [K18584]
- NAEGRDRAFT_82184: hypothetical protein [K05757]
- NAEGRDRAFT_81704: hypothetical protein [K05758]
- NAEGRDRAFT_35428: P21-ARC [K05756]
- NAEGRDRAFT_63912: hypothetical protein [K05755]
- NAEGRDRAFT_33061: hypothetical protein [K05754]
- NAEGRDRAFT_56375: hypothetical protein [K06269; EC 3.1.3.16]
- NAEGRDRAFT_71900: hypothetical protein [K04441; EC 2.7.11.24]
- NAEGRDRAFT_33960: myosin [K10356]
- NAEGRDRAFT_59818: myosin [K10356]
- NAEGRDRAFT_64166: myosin [K10356]
- NAEGRDRAFT_67842: myosin [K10356]
- NAEGRDRAFT_77756: myosin [K10356]
- NAEGRDRAFT_78120: myosin [K10356]
- NAEGRDRAFT_63951: hypothetical protein [K21988]
- NAEGRDRAFT_59934: FH2 domain-containing protein [K04512]
- NAEGRDRAFT_73250: FH2 domain-containing protein [K04512]
